# Porphyrin metabolism - Metapseudomonas lalkuanensis
KEGG pathway plal00860
Organism: Metapseudomonas lalkuanensis (Prokaryotes > Bacteria > other Gammaproteobacteria > Metapseudomonas)
Genes are placed on KEGG's reference pathway by orthology. The organism may not use every step.
Class: Metabolism > Metabolism of cofactors and vitamins

Porphyrins are a group of chemical compounds with the backbone ring structure consisting of four linked pyrrole units. Metal complexes of porphyrins, as well as those of corrinoids with the one-carbon shorter ring structure, play important biological roles. They include iron-containing heme, magnesium-containing chlorophyll, nickel-containing coenzyme F430 and cobalt-containing cobamide (such as vitamin B12 coenzyme) as shown in this map.

Heme biosynthesis, plants and bacteria, glutamate => heme (module M00121, complete in this genome):
(1) L-Glutamate => L-Glutamyl-tRNA(Glu). tRNA(Glu) + L-Glutamate + ATP <=> L-Glutamyl-tRNA(Glu) + Diphosphate + AMP (R05578, EC 6.1.1.17). Catalysed by glutamyl-tRNA synthetase: FXN65_09210.
(2) L-Glutamyl-tRNA(Glu) => (S)-4-Amino-5-oxopentanoate. L-Glutamyl-tRNA(Glu) + NADPH + H+ <=> (S)-4-Amino-5-oxopentanoate + tRNA(Glu) + NADP+ (R04109, EC 1.2.1.70). Catalysed by glutamyl-tRNA reductase: FXN65_23255.
(3) (S)-4-Amino-5-oxopentanoate => 5-Aminolevulinate. 5-Aminolevulinate <=> (S)-4-Amino-5-oxopentanoate (R02272, EC 5.4.3.8). Catalysed by glutamate-1-semialdehyde 2,1-aminomutase: hemL (FXN65_03740), FXN65_27575.
(4) 5-Aminolevulinate => Porphobilinogen. 2 5-Aminolevulinate <=> Porphobilinogen + 2 H2O (R00036, EC 4.2.1.24). Catalysed by porphobilinogen synthase: hemB (FXN65_26835).
(5) Porphobilinogen => Hydroxymethylbilane. 4 Porphobilinogen + H2O <=> Hydroxymethylbilane + 4 Ammonia (R00084, EC 2.5.1.61). Catalysed by hydroxymethylbilane synthase: hemC (FXN65_26930).
(6) Hydroxymethylbilane => Uroporphyrinogen III. Hydroxymethylbilane <=> Uroporphyrinogen III + H2O (R03165, EC 4.2.1.75). Catalysed by uroporphyrinogen-III synthase: FXN65_26925.
(7) Uroporphyrinogen III => Coproporphyrinogen III. Uroporphyrinogen III <=> Coproporphyrinogen III + 4 CO2 (R03197, EC 4.1.1.37). Catalysed by uroporphyrinogen decarboxylase: hemE (FXN65_25765).
(8) Coproporphyrinogen III => Protoporphyrinogen IX. Coproporphyrinogen III + Oxygen <=> Protoporphyrinogen IX + 2 CO2 + 2 H2O (R03220, EC 1.3.3.3). Catalysed by coproporphyrinogen III oxidase: hemF (FXN65_00185). Alternatively: Coproporphyrinogen III + 2 S-Adenosyl-L-methionine <=> Protoporphyrinogen IX + 2 CO2 + 2 L-Methionine + 2 5'-Deoxyadenosine (R06895, EC 1.3.98.3). Catalysed by oxygen-independent coproporphyrinogen III oxidase: hemN (FXN65_18795).
(9) Protoporphyrinogen IX => Protoporphyrin. Protoporphyrinogen IX + 3 Acceptor <=> Protoporphyrin + 3 Reduced acceptor (R12605, EC 1.3.99.-). Catalysed by protoporphyrinogen IX oxidase: hemJ (FXN65_02755).
(10) Protoporphyrin => Heme. Protoporphyrin + Fe2+ <=> Heme + 2 H+ (R00310, EC 4.98.1.1). Catalysed by protoporphyrin/coproporphyrin ferrochelatase: FXN65_23200.

Cobalamin biosynthesis, cobyrinate a,c-diamide => cobalamin (module M00122, complete in this genome):
(1) Cob(II)yrinate a,c diamide => Adenosyl cobyrinate a,c diamide. 2 ATP + 2 Cob(II)yrinate a,c diamide + [Reduced NADPH---hemoprotein reductase] <=> 2 Triphosphate + 2 Adenosyl cobyrinate a,c diamide + [Oxidized NADPH---hemoprotein reductase] (R12184, EC 2.5.1.17). Catalysed by cob(I)alamin adenosyltransferase: FXN65_05075; cob(I)alamin adenosyltransferase: cobO (FXN65_19570).
(2) Adenosyl cobyrinate a,c diamide => Adenosyl cobyrinate hexaamide. Adenosyl cobyrinate a,c diamide + 4 L-Glutamine + 4 ATP + 4 H2O <=> Adenosyl cobyrinate hexaamide + 4 L-Glutamate + 4 Orthophosphate + 4 ADP (R05225, EC 6.3.5.10). Catalysed by adenosylcobyric acid synthase: FXN65_19545.
(3) Adenosyl cobyrinate hexaamide => Adenosyl cobinamide. ATP + Adenosyl cobyrinate hexaamide + (R)-1-Aminopropan-2-ol <=> ADP + Orthophosphate + Adenosyl cobinamide (R07302, EC 6.3.1.10). Catalysed by cobalamin biosynthesis protein CobC: FXN65_19550; adenosylcobinamide-phosphate synthase: FXN65_19555.
(4) Adenosyl cobinamide => Adenosyl cobinamide phosphate. Adenosyl cobinamide + ATP <=> Adenosyl cobinamide phosphate + ADP (R05221, EC 2.7.1.156). Catalysed by adenosylcobinamide kinase / adenosylcobinamide-phosphate guanylyltransferase: cobU (FXN65_19540). Alternatively: Adenosyl cobinamide + GTP <=> Adenosyl cobinamide phosphate + GDP (R06558, EC 2.7.1.156). Catalysed by adenosylcobinamide kinase / adenosylcobinamide-phosphate guanylyltransferase: cobU.
  Alternative to steps 3-4: Adenosyl cobyrinate hexaamide => Adenosyl cobinamide phosphate. Adenosyl cobyrinate hexaamide + D-1-Aminopropan-2-ol O-phosphate + ATP <=> Adenosyl cobinamide phosphate + ADP + Orthophosphate (R06529, EC 6.3.1.10). Catalysed by cobalamin biosynthesis protein CobC: FXN65_19550; adenosylcobinamide-phosphate synthase: FXN65_19555.
(5) Adenosyl cobinamide phosphate => Adenosine-GDP-cobinamide. Adenosyl cobinamide phosphate + GTP <=> Adenosine-GDP-cobinamide + Diphosphate (R05222, EC 2.7.7.62). Catalysed by adenosylcobinamide kinase / adenosylcobinamide-phosphate guanylyltransferase: cobU.
(6) New starting compound: Dimethylbenzimidazole => N1-(5-Phospho-alpha-D-ribosyl)-5,6-dimethylbenzimidazole. Nicotinate D-ribonucleotide + Dimethylbenzimidazole <=> Nicotinate + N1-(5-Phospho-alpha-D-ribosyl)-5,6-dimethylbenzimidazole + H+ (R04148, EC 2.4.2.21). Catalysed by nicotinate-nucleotide--dimethylbenzimidazole phosphoribosyltransferase: cobT (FXN65_19535).
(7) N1-(5-Phospho-alpha-D-ribosyl)-5,6-dimethylbenzimidazole => alpha-Ribazole. N1-(5-Phospho-alpha-D-ribosyl)-5,6-dimethylbenzimidazole + H2O <=> alpha-Ribazole + Orthophosphate (R04594, EC 3.1.3.73). Catalysed by alpha-ribazole phosphatase: FXN65_19530.
(8) Adenosine-GDP-cobinamide + alpha-Ribazole => Cobamide coenzyme. Cobamide coenzyme + GMP <=> Adenosine-GDP-cobinamide + alpha-Ribazole (R05223, EC 2.7.8.26). Catalysed by adenosylcobinamide-GDP ribazoletransferase: FXN65_19525.

Siroheme biosynthesis, glutamyl-tRNA => siroheme (module M00846, complete in this genome):
(1) L-Glutamyl-tRNA(Glu) => (S)-4-Amino-5-oxopentanoate. Reaction R04109 (FXN65_23255), as in step 2 of module M00121.
(2) (S)-4-Amino-5-oxopentanoate => 5-Aminolevulinate. Reaction R02272 (hemL, FXN65_27575), as in step 3 of module M00121.
(3) 5-Aminolevulinate => Porphobilinogen. Reaction R00036 (hemB), as in step 4 of module M00121.
(4) Porphobilinogen => Hydroxymethylbilane. Reaction R00084 (hemC), as in step 5 of module M00121.
(5) Hydroxymethylbilane => Uroporphyrinogen III. Reaction R03165 (FXN65_26925), as in step 6 of module M00121.
(6) Uroporphyrinogen III => Precorrin 2. 2 S-Adenosyl-L-methionine + Uroporphyrinogen III <=> 2 S-Adenosyl-L-homocysteine + Precorrin 2 (R03194, EC 2.1.1.107). Catalysed by uroporphyrin-III C-methyltransferase / precorrin-2 dehydrogenase / sirohydrochlorin ferrochelatase: cobA (FXN65_15565); uroporphyrin-III C-methyltransferase: cobA (FXN65_18160); uroporphyrin-III C-methyltransferase: FXN65_26920.
(7) Precorrin 2 => Sirohydrochlorin. Precorrin 2 + NAD+ <=> Sirohydrochlorin + NADH + H+ (R03947, EC 1.3.1.76). Catalysed by uroporphyrin-III C-methyltransferase / precorrin-2 dehydrogenase / sirohydrochlorin ferrochelatase: cobA.
(8) Sirohydrochlorin => Siroheme. Siroheme + 2 H+ <=> Fe2+ + Sirohydrochlorin (R02864, EC 4.99.1.4). Catalysed by uroporphyrin-III C-methyltransferase / precorrin-2 dehydrogenase / sirohydrochlorin ferrochelatase: cobA.

Cobalamin biosynthesis, anaerobic, uroporphyrinogen III => sirohydrochlorin => cobyrinate a,c-diamide (module M00924, partly present):
(1) Uroporphyrinogen III => Precorrin 2. Reaction R03194 (cobA, FXN65_26920), as in step 6 of module M00846.
(2) Precorrin 2 => Sirohydrochlorin. Reaction R03947 (cobA), as in step 7 of module M00846.
(3) Sirohydrochlorin => Cobalt-sirohydrochlorin. Reaction R05807. No gene is listed for this step.
(4) Cobalt-sirohydrochlorin => Cobalt-factor III. Cobalt-sirohydrochlorin + S-Adenosyl-L-methionine <=> Cobalt-factor III + S-Adenosyl-L-homocysteine (R05808, EC 2.1.1.151). Catalysed by precorrin-2/cobalt-factor-2 C20-methyltransferase: FXN65_03095.
(5) Cobalt-factor III => Cobalt-precorrin 4. S-Adenosyl-L-methionine + Cobalt-factor III + Reduced acceptor <=> S-Adenosyl-L-homocysteine + Cobalt-precorrin 4 + Acceptor (R11580, EC 2.1.1.272). Catalysed by cobalt-precorrin 5A hydrolase / cobalt-factor III methyltransferase / precorrin-3B C17-methyltransferase: cobJ (FXN65_03090).
(6) Cobalt-precorrin 4 => Cobalt-precorrin 5A. Cobalt-precorrin 4 + S-Adenosyl-L-methionine <=> Cobalt-precorrin 5A + S-Adenosyl-L-homocysteine (R05810, EC 2.1.1.271). Catalysed by precorrin-4/cobalt-precorrin-4 C11-methyltransferase: cobM (FXN65_03180).
(7) Cobalt-precorrin 5A => Cobalt-precorrin 5B. Cobalt-precorrin 5A + H2O <=> Cobalt-precorrin 5B + Acetaldehyde (R07772, EC 3.7.1.12). Catalysed by cobalt-precorrin 5A hydrolase: FXN65_03175; cobalt-precorrin 5A hydrolase / cobalt-factor III methyltransferase / precorrin-3B C17-methyltransferase: cobJ.
(8) Cobalt-precorrin 5B => Cobalt-precorrin 6. Cobalt-precorrin 5B + S-Adenosyl-L-methionine <=> Cobalt-precorrin 6 + S-Adenosyl-L-homocysteine (R07773, EC 2.1.1.195). Catalysed by cobalt-precorrin-5B (C1)-methyltransferase: FXN65_03115.
(9) Cobalt-precorrin 6 => Cobalt-dihydro-precorrin 6. Cobalt-precorrin 6 + NADH + H+ <=> Cobalt-dihydro-precorrin 6 + NAD+ (R05812, EC 1.3.1.106). Catalysed by precorrin-6A/cobalt-precorrin-6A reductase: FXN65_03120.
(10) Cobalt-dihydro-precorrin 6 => Cobalt-precorrin 7. Cobalt-dihydro-precorrin 6 + S-Adenosyl-L-methionine <=> Cobalt-precorrin 7 + S-Adenosyl-L-homocysteine + CO2 (R07774, EC 2.1.1.196). Catalysed by precorrin-6B C5,15-methyltransferase / cobalt-precorrin-6B C5,C15-methyltransferase: cbiE (FXN65_03110).
(11) Cobalt-precorrin 7 => Cobalt-precorrin 8. Cobalt-precorrin 7 + S-Adenosyl-L-methionine <=> Cobalt-precorrin 8 + S-Adenosyl-L-homocysteine (R07775, EC 2.1.1.289). Catalysed by precorrin-6B C5,15-methyltransferase / cobalt-precorrin-6B C5,C15-methyltransferase: cbiE.
(12) Cobalt-precorrin 8 <=> Cobyrinate (R05814, EC 5.4.99.60). Catalysed by precorrin-8X/cobalt-precorrin-8 methylmutase: FXN65_03100.
(13) Cobyrinate => Cob(II)yrinate a,c diamide. Cobyrinate + 2 L-Glutamine + 2 ATP + 2 H2O <=> Cob(II)yrinate a,c diamide + 2 L-Glutamate + 2 ADP + 2 Orthophosphate (R05815, EC 6.3.5.11). Catalysed by cobyrinic acid a,c-diamide synthase: FXN65_19565.

Cobalamin biosynthesis, aerobic, uroporphyrinogen III => precorrin 2 => cobyrinate a,c-diamide (module M00925, partly present):
(1) Uroporphyrinogen III => Precorrin 2. Reaction R03194 (cobA, FXN65_26920), as in step 6 of module M00846.
(2) Precorrin 2 => Precorrin 3A. S-Adenosyl-L-methionine + Precorrin 2 <=> S-Adenosyl-L-homocysteine + Precorrin 3A + H+ (R03948, EC 2.1.1.130). Catalysed by precorrin-2/cobalt-factor-2 C20-methyltransferase: FXN65_03095.
(3) Precorrin 3A => Precorrin 3B. Precorrin 3A + Oxygen + NADH + H+ <=> Precorrin 3B + NAD+ + H2O (R05217, EC 1.14.13.83). Catalysed by precorrin-3B synthase: cobG (FXN65_03105).
(4) Precorrin 3B => Precorrin 4. S-Adenosyl-L-methionine + Precorrin 3B <=> S-Adenosyl-L-homocysteine + Precorrin 4 (R05180, EC 2.1.1.131). Catalysed by cobalt-precorrin 5A hydrolase / cobalt-factor III methyltransferase / precorrin-3B C17-methyltransferase: cobJ.
(5) Precorrin 4 => Precorrin 5. S-Adenosyl-L-methionine + Precorrin 4 <=> S-Adenosyl-L-homocysteine + Precorrin 5 (R05181, EC 2.1.1.133). Catalysed by precorrin-4/cobalt-precorrin-4 C11-methyltransferase: cobM.
(6) Precorrin 5 => Precorrin 6X. Reaction R05219. No gene is listed for this step.
(7) Precorrin 6X => Precorrin 6Y. Precorrin 6Y + NADP+ <=> Precorrin 6X + NADPH + H+ (R05150, EC 1.3.1.54). Catalysed by precorrin-6A/cobalt-precorrin-6A reductase: FXN65_03120.
(8) Precorrin 6Y => Precorrin 8X. 2 S-Adenosyl-L-methionine + Precorrin 6Y <=> 2 S-Adenosyl-L-homocysteine + Precorrin 8X + CO2 (R05149, EC 2.1.1.132). Catalysed by precorrin-6B C5,15-methyltransferase / cobalt-precorrin-6B C5,C15-methyltransferase: cbiE.
(9) Precorrin 8X <=> Hydrogenobyrinate (R05177, EC 5.4.99.61). Catalysed by precorrin-8X/cobalt-precorrin-8 methylmutase: FXN65_03100.
(10) Hydrogenobyrinate => Hydrogenobyrinate a,c diamide. Hydrogenobyrinate + 2 L-Glutamine + 2 ATP + 2 H2O <=> Hydrogenobyrinate a,c diamide + 2 Orthophosphate + 2 L-Glutamate + 2 ADP (R05224, EC 6.3.5.9). Catalysed by cobyrinic acid a,c-diamide synthase: FXN65_19565.
(11) Hydrogenobyrinate a,c diamide => Cob(II)yrinate a,c diamide. Hydrogenobyrinate a,c diamide + Cobalt ion + ATP + H2O <=> Cob(II)yrinate a,c diamide + Orthophosphate + ADP + H+ (R05227, EC 6.6.1.2). Catalysed by cobaltochelatase CobN: cobN (FXN65_03155).

Further reactions:
  Coproporphyrin III => Fe-coproporphyrin III. Fe-coproporphyrin III + 2 H+ <=> Coproporphyrin III + Fe2+ (R11329, EC 4.99.1.9). Catalysed by protoporphyrin/coproporphyrin ferrochelatase: FXN65_23200.
  Cob(I)yrinate a,c diamide => Adenosyl cobyrinate a,c diamide. Cob(I)yrinate a,c diamide + ATP <=> Adenosyl cobyrinate a,c diamide + Triphosphate (R05220, EC 2.5.1.17). Catalysed by cob(I)alamin adenosyltransferase: FXN65_05075; cob(I)alamin adenosyltransferase: cobO.
  Uroporphyrinogen I => Coproporphyrinogen I. Uroporphyrinogen I <=> Coproporphyrinogen I + 4 CO2 (R04972, EC 4.1.1.37). Catalysed by uroporphyrinogen decarboxylase: hemE.
  Protoporphyrin => Magnesium protoporphyrin. ATP + Protoporphyrin + Magnesium cation + H2O <=> ADP + Orthophosphate + Magnesium protoporphyrin + 2 H+ (R03877, EC 6.6.1.1). Catalysed by magnesium chelatase subunit I: FXN65_03145.
  Fe2+ => Fe3+. Oxygen + 4 Fe2+ + 4 H+ <=> 4 Fe3+ + 2 H2O (R00078, EC 1.16.3.1). Catalysed by bacterioferritin: bfr (FXN65_20890), bfr (FXN65_24575).
  Heme => Heme O. Heme + H2O + trans,trans-Farnesyl diphosphate <=> Heme O + Diphosphate (R07411, EC 2.5.1.141). Catalysed by heme o synthase: FXN65_00365.
  Heme O => Heme A. Heme O + H2O + 2 Acceptor <=> Heme A + 2 Reduced acceptor (R07412, EC 1.17.99.9). Catalysed by heme a synthase: FXN65_00360.
  Heme => Biliverdin-IX-delta + Fe2+. Heme + 3 Reduced acceptor + 3 Oxygen <=> Biliverdin-IX-delta + CO + Fe2+ + 3 Acceptor + 3 H2O (R11816, EC 1.14.99.58). Catalysed by heme oxygenase (biliverdin-IX-beta and delta-forming): FXN65_22705.
  Heme => Biliverdin-IX-beta + Fe2+. Heme + 3 Reduced acceptor + 3 Oxygen <=> Biliverdin-IX-beta + CO + Fe2+ + 3 Acceptor + 3 H2O (R11817, EC 1.14.99.58). Catalysed by heme oxygenase (biliverdin-IX-beta and delta-forming): FXN65_22705.
  Cob(I)alamin => Cobamide coenzyme. ATP + Cob(I)alamin <=> Triphosphate + Cobamide coenzyme (R01492, EC 2.5.1.17). Catalysed by cob(I)alamin adenosyltransferase: FXN65_05075; cob(I)alamin adenosyltransferase: cobO.
  Cobinamide => Adenosyl cobinamide. ATP + Cobinamide <=> Triphosphate + Adenosyl cobinamide (R07268, EC 2.5.1.17). Catalysed by cob(I)alamin adenosyltransferase: FXN65_05075; cob(I)alamin adenosyltransferase: cobO.

Compounds on the reference map, across all species:
L-Glutamate; Heme; Glycine; L-Threonine; Cobamide coenzyme; 5-Aminolevulinate; Bilirubin; Biliverdin; Cytochrome c; Cob(II)alamin; Siroheme; Cob(I)alamin; Porphobilinogen; Aquacob(III)alamin; Hydroxymethylbilane; Uroporphyrinogen III; Protoporphyrinogen IX; Hemoglobin; Chlorophyllide; Protoporphyrin; Precorrin 2; Uroporphyrin III; 4,5-Dioxopentanoate; Cyanocobalamin; Protochlorophyllide; L-Glutamyl-tRNA(Glu); Transferrin[Fe(II)]2; Dimethylbenzimidazole; Transferrin[Fe(III)]2; (R)-1-Aminopropan-2-ol; Coproporphyrinogen III; Aminoimidazole ribotide; Magnesium protoporphyrin; (S)-4-Amino-5-oxopentanoate; D-1-Aminopropan-2-ol O-phosphate; Magnesium protoporphyrin monomethyl ester; N1-(5-Phospho-alpha-D-ribosyl)-5,6-dimethylbenzimidazole; Chlorophyll a; Chlorophyll b; Uroporphyrinogen I; Uroporphyrin I; Coproporphyrinogen I; Coproporphyrin I; Coproporphyrin III; Precorrin 3A; Cobyrinate; Cobinamide; alpha-Ribazole; Coenzyme F430; Sirohydrochlorin; Apoferritin; Apotransferrin; Oxyhemoglobin; Myoglobin; Cytochrome a; Catalase; Peroxidase; (3Z)-Phycocyanobilin; Bilirubin beta-diglucuronide; L-Urobilinogen; I-Urobilinogen; D-Urobilinogen; L-Urobilin; Urobilin; D-Urobilin; Pheophytin a; Bacteriopheophytin; (3Z)-Phycoerythrobilin; (3Z)-Phytochromobilin; Precorrin 6Y; Precorrin 6X; Hydrogenobyrinate; Precorrin 3B; Precorrin 4; Precorrin 8X; Precorrin 5; Hydrogenobyrinate a,c diamide; Cob(II)yrinate a,c diamide; Cob(I)yrinate a,c diamide; Adenosyl cobyrinate a,c diamide; Adenosyl cobyrinate hexaamide; Adenosyl cobinamide; Adenosyl cobinamide phosphate; Adenosine-GDP-cobinamide; Bacteriochlorophyll a; Bacteriochlorophyll b; Cobalt-sirohydrochlorin; Cobalt-precorrin 4; Cobalt-precorrin 6; Cobalt-dihydro-precorrin 6; Cobalt-precorrin 8; 15,16-Dihydrobiliverdin; 13(1)-Hydroxy-magnesium-protoporphyrin IX 13-monomethyl ester; 13(1)-Oxo-magnesium-protoporphyrin IX 13-monomethyl ester; Divinylprotochlorophyllide; Divinyl chlorophyllide a; Divinylchlorophyll a; Zn-Bacteriochlorophyll a; L-Threonine O-3-phosphate; Fe2+; Fe3+; Heme A; Heme O; Cobalt-precorrin 5A; Cobalt-precorrin 5B; Cobalt-precorrin 7; 7(1)-Hydroxychlorophyllide a; Chlorophyllide b; Cobalt-factor III; Pheophorbide a; Red chlorophyll catabolite; Pyropheophorbide a; Primary fluorescent chlorophyll catabolite; 7(1)-Hydroxychlorophyll a; 3-Vinylbacteriochlorophyllide a; 3-Hydroxyethylbacteriochlorophyllide a; 3-Hydroxyethylchlorophyllide a; Bacteriochlorophyllide a; Bacteriochlorophyllide b; 8-Ethyl-12-methyl-3-vinylbacteriochlorophyllide d; Bacteriochlorophyllide d; Bacteriochlorophyllide c; Bacteriochlorophyll d; Bacteriochlorophyll c; Ferritin; 5-Oxo-delta-bilirubin; Geranylgeranyl bacteriochlorophyllide a; Fe-coproporphyrin III; 8,12-Diethyl-3-vinylbacteriochlorophyllide d; 12-Ethyl-8-propyl-3-vinylbacteriochlorophyllide d; 12-Ethyl-8-isobutyl-3-vinylbacteriochlorophyllide d; 8-Ethyl-12-methylbacteriochlorophyllide d; 8,12-Diethylbacteriochlorophyllide d; 12-Ethyl-8-propylbacteriochlorophyllide d; 12-Ethyl-8-isobutylbacteriochlorophyllide d; Geranylgeranyl bacteriochlorophyllide b; Nickel-sirohydrochlorin; Nickel-sirohydrochlorin a,c-diamide; 15,17(3)-Seco-F430-17(3)-acid; Bacteriochlorophyllide e; Biliverdin-IX-delta; Biliverdin-IX-beta; 5-Hydroxybenzimidazole; 12,18-Didecarboxysiroheme; Dihydro-heme d1; Heme d1; 5-Methoxybenzimidazole; 5-Methoxy-6-methylbenzimidazole

Modules complete in this genome:
  Heme biosynthesis, plants and bacteria, glutamate => heme (M00121)
  Cobalamin biosynthesis, cobyrinate a,c-diamide => cobalamin (M00122)
  Siroheme biosynthesis, glutamyl-tRNA => siroheme (M00846)

Related pathways:
  Purine metabolism; Alanine, aspartate and glutamate metabolism; Glycine, serine and threonine metabolism; Riboflavin metabolism
